Organism: Hirundo rustica rustica. Proteins placed by automatic annotation (unreviewed entries).

Sub-pathway: L-methionine from L-homocysteine (MetH route)
Step 1 of 1: methionine synthase (EC 2.1.1.13). Genes: DUI87_10294 (A0A3M0KHQ1)
  (6S)-5-methyl-5,6,7,8-tetrahydrofolate + L-homocysteine = (6S)-5,6,7,8-tetrahydrofolate + L-methionine [RHEA:11172]

Not placed at a step:
Other members. Genes: DUI87_18869 (A0A3M0KB81)

Pathway: L-methionine biosynthesis via de novo pathway (amino-acid biosynthesis) in Hirundo rustica rustica.
